Organism: Fodinibius salinus. Proteins placed by automatic annotation (unreviewed entries).

Member: glutathione gamma-glutamate hydrolase (EC 3.4.19.13); gamma-glutamyltransferase (EC 2.3.2.2). Genes: LX73_2049 (A0A5D3YJR5)
  an S-substituted glutathione + H2O = an S-substituted L-cysteinylglycine + L-glutamate [RHEA:59468]
  an N-terminal (5-L-glutamyl)-[peptide] + an alpha-amino acid = 5-L-glutamyl amino acid + an N-terminal L-alpha-aminoacyl-[peptide] [RHEA:23904]
  glutathione + H2O = L-cysteinylglycine + L-glutamate [RHEA:28807]

Pathway: glutathione metabolism (sulfur metabolism) in Fodinibius salinus.
